1-deoxy-D-xylulose 5-phosphate biosynthesis in Enterococcus pallens ATCC BAA-351

Class: Metabolic intermediate biosynthesis. Proteins placed by automatic annotation (unreviewed entries).

Other members. Genes: UAU_00995 (R2SMG4)
